Pathway: Butanoate metabolism - Proteus columbae
KEGG pathway pcol00650
Organism: Proteus columbae (Prokaryotes > Bacteria > Enterobacteria > Proteus)
Genes are placed on KEGG's reference pathway by orthology. The organism may not use every step.
Only part of this genome's gene assignments is listed here.
Class: Metabolism > Carbohydrate metabolism

GABA (gamma-Aminobutyrate) shunt (module M00027, partly present):
1. L-Glutamate => 4-Aminobutanoate. L-Glutamate <=> 4-Aminobutanoate + CO2 (R00261, EC 4.1.1.15). Catalysed by glutamate decarboxylase: F1325_08560.
2. 4-Aminobutanoate <=> Succinate semialdehyde. Reaction R01648 or R10178.
3. Succinate semialdehyde => Succinate. Succinate semialdehyde + NAD+ + H2O <=> Succinate + NADH + H+ (R00713, EC 1.2.1.16). Catalysed by succinate-semialdehyde dehydrogenase / glutarate-semialdehyde dehydrogenase: F1325_01295. Alternatively: Succinate semialdehyde + NADP+ + H2O <=> Succinate + NADPH + H+ (R00714, EC 1.2.1.16, 1.2.1.79). Catalysed by succinate-semialdehyde dehydrogenase / glutarate-semialdehyde dehydrogenase: F1325_01295.

Further reactions:
Succinate <=> Fumarate. Quinone + Succinate <=> Hydroquinone + Fumarate (R02164, EC 1.3.5.1). Catalysed by succinate dehydrogenase flavoprotein subunit: sdhA (F1325_05230); succinate dehydrogenase iron-sulfur subunit: F1325_05235; succinate dehydrogenase cytochrome b subunit: sdhC (F1325_05220); succinate dehydrogenase membrane anchor subunit: sdhD (F1325_05225); succinate dehydrogenase flavoprotein subunit: frdA (F1325_02265); succinate dehydrogenase iron-sulfur subunit: F1325_02260; succinate dehydrogenase subunit C: frdC (F1325_02255); succinate dehydrogenase subunit D: frdD (F1325_02250).
Pyruvate => Acetyl-CoA. Acetyl-CoA + Formate <=> CoA + Pyruvate (R00212, EC 2.3.1.54). Catalysed by formate C-acetyltransferase: pflB (F1325_06000).
Pyruvate => (S)-2-Acetolactate. (S)-2-Acetolactate + CO2 <=> 2 Pyruvate (R00226, EC 2.2.1.6). Catalysed by acetolactate synthase I/II/III large subunit: F1325_00890, ilvB (F1325_01915), alsS (F1325_10240); acetolactate synthase I/III small subunit: ilvN (F1325_01920); acetolactate synthase II small subunit: ilvM (F1325_00895).
(S)-2-Acetolactate => (R)-Acetoin. (S)-2-Acetolactate <=> (R)-Acetoin + CO2 (R02948, EC 4.1.1.5). Catalysed by acetolactate decarboxylase: budA (F1325_10235).
Pyruvate => Acetyl-CoA. 2 Reduced ferredoxin + Acetyl-CoA + CO2 + 2 H+ <=> 2 Oxidized ferredoxin + Pyruvate + CoA (R01196, EC 1.2.7.1). Catalysed by pyruvate-ferredoxin/flavodoxin oxidoreductase: nifJ (F1325_09390).
Butanal => Butanoyl-CoA. Butanal + CoA + NAD+ <=> Butanoyl-CoA + NADH + H+ (R01172, EC 1.2.1.10). Catalysed by acetaldehyde dehydrogenase (acetylating): F1325_17065; acetaldehyde dehydrogenase / alcohol dehydrogenase: adhE (F1325_10565).
Butanoyl-CoA => Crotonoyl-CoA. Butanoyl-CoA + FAD <=> FADH2 + Crotonoyl-CoA (R01175, EC 1.3.8.1). Catalysed by butyryl-CoA dehydrogenase: F1325_16640.
Crotonoyl-CoA <=> (S)-3-Hydroxybutanoyl-CoA. (S)-3-Hydroxybutanoyl-CoA <=> Crotonoyl-CoA + H2O (R03026, EC 4.2.1.17). Catalysed by 3-hydroxyacyl-CoA dehydrogenase / enoyl-CoA hydratase / 3-hydroxybutyryl-CoA epimerase: fadJ (F1325_12630); 3-hydroxyacyl-CoA dehydrogenase / enoyl-CoA hydratase / 3-hydroxybutyryl-CoA epimerase / enoyl-CoA isomerase: fadB (F1325_02055).
(S)-3-Hydroxybutanoyl-CoA <=> Acetoacetyl-CoA. (S)-3-Hydroxybutanoyl-CoA + NAD+ <=> Acetoacetyl-CoA + NADH + H+ (R01975, EC 1.1.1.35). Catalysed by 3-hydroxyacyl-CoA dehydrogenase / enoyl-CoA hydratase / 3-hydroxybutyryl-CoA epimerase: fadJ; 3-hydroxyacyl-CoA dehydrogenase / enoyl-CoA hydratase / 3-hydroxybutyryl-CoA epimerase / enoyl-CoA isomerase: fadB.
(S)-3-Hydroxybutanoyl-CoA <=> (R)-3-Hydroxybutanoyl-CoA (R03276, EC 5.1.2.3). Catalysed by 3-hydroxyacyl-CoA dehydrogenase / enoyl-CoA hydratase / 3-hydroxybutyryl-CoA epimerase: fadJ; 3-hydroxyacyl-CoA dehydrogenase / enoyl-CoA hydratase / 3-hydroxybutyryl-CoA epimerase / enoyl-CoA isomerase: fadB.
